Hexose metabolism in Methylobacterium radiotolerans JCM 2831

Class: Carbohydrate metabolism. Proteins placed by automatic annotation (unreviewed entries).

Member: aldose 1-epimerase (EC 5.1.3.3). Genes: Mrad2831_4114 (B1M1A9), Mrad2831_1325 (B1M3M4)
  alpha-D-glucose = beta-D-glucose [RHEA:10264]
